# Phosphotransferase system (PTS) - Thiohalobacter sp. COW1
KEGG pathway thic02060
Organism: Thiohalobacter sp. COW1 (Prokaryotes > Bacteria > other Gammaproteobacteria > Thiohalobacter)
Derived from the reference map by orthology, which does not show that the pathway is active here.
Only part of this genome's gene assignments is listed here.
Class: Environmental Information Processing > Membrane transport

Interactions and regulation (reference wiring, genes placed by orthology):
  ptsI activates ptsH by phosphorylation.
  ptsH activates TspCOW1_16430 [manXa] by phosphorylation.
  TspCOW1_16430 [manXa] is linked to D-Mannose 6-phosphate (relation type not given).
  D-Mannose is linked to TspCOW1_16430 [manXa] (relation type not given).
  Nitrogen is linked to TspCOW1_16400 [ptsN] (relation type not given).

Genes:
  ptsH (TspCOW1_16440): phosphocarrier protein HPr [K02784]
  TspCOW1_16430: hypothetical protein [K02793; EC 2.7.1.191]
  TspCOW1_16400: PTS IIA-like nitrogen-regulatory protein PtsN [K02806; EC 2.7.1.-]
  ptsI (TspCOW1_16450): phosphoenolpyruvate-protein phosphotransferase [K08483; EC 2.7.3.9]
  ptsP (TspCOW1_30480): phosphoenolpyruvate--protein phosphotransferase [K08484; EC 2.7.3.9]
